Beta-carotene biosynthesis in Aspergillus luchuensis

Class: Carotenoid biosynthesis. Proteins placed by automatic annotation (unreviewed entries).

Member: lycopene beta-cyclase (EC 5.5.1.19); 15-cis-phytoene synthase (EC 2.5.1.32). Genes: AKAW2_12055A (A0A7R7W260)
  gamma-carotene = all-trans-beta-carotene [RHEA:32239]
  all-trans-lycopene = gamma-carotene [RHEA:32219]
  2 (2E,6E,10E)-geranylgeranyl diphosphate = 15-cis-phytoene + 2 diphosphate [RHEA:34475]
